Pathway: Cholesterol metabolism - Molossus molossus (Pallas's mastiff bat)
KEGG pathway mmf04979
Organism: Molossus molossus (Pallas's mastiff bat) (Eukaryotes > Animals > Mammals > Chiroptera)
Genes are placed on KEGG's reference pathway by orthology. The organism may not use every step.
Class: Organismal Systems > Digestive system

Cholesterol is an essential component of mammalian cell membranes as well as a precursor of bile acids, vitamin D and steroid hormones. Cholesterol homeostasis in humans is regulated by well-balanced mechanisms of intestinal uptake, endogenous synthesis, transport in lipoprotein particles, and biliary excretion. Its abnormal metabolism can lead to increased risk for various endocrine disorders and cardiovascular diseases.

## Interactions and regulation (reference wiring, genes placed by orthology)
APOC2 activates LPL.
ABCA1 binds APOA1.
APOA1 activates LCAT.
APOC1 activates LCAT.
APOH activates LPL.
ANGPTL8 activates ANGPTL3/ANGPTL4.
ANGPTL3/ANGPTL4 inhibits LPL.
APOA1 binds ABCA1.
APOB binds SORT1 and LDLR.
LDLRAP1 binds LDLR.
APOE binds LRP1/LRP2.
LRPAP1 inhibits LRP1/LRP2.
MYLIP ubiquitinates LDLR.
STARD3 binds VAPA/VAPB.
NPC1 binds OSBPL5.
STARD3 binds VDAC1 group (VDAC1, VDAC2, VDAC3, 118627971 [VDAC1], 118635695 [VDAC3], 118615394 [VDAC3]).
VDAC1 group binds TSPO2/TSPO.
TSPO2/TSPO binds VDAC1 group.
VDAC1 group binds STAR.
CIDEB binds APOB.
SORT1 binds APOB.

## Genes
ABCA1 (118629930): phospholipid-transporting ATPase ABCA1 isoform X1 [K05641]
APOA1 (118627592): apolipoprotein A-I [K08757]
LPL (118616087): lipoprotein lipase [K01059; EC 3.1.1.34]
LCAT (118638384): phosphatidylcholine-sterol acyltransferase [K00650; EC 2.3.1.43]
LIPG (118618865): endothelial lipase [K22284; EC 3.1.1.3]
PLTP (118618616): phospholipid transfer protein [K08761]
LIPC (118617962): hepatic triacylglycerol lipase isoform X1 [K22283; EC 3.1.1.3]
CD36 (118619935): platelet glycoprotein 4 isoform X1 [K06259]
LDLR (118615655): low-density lipoprotein receptor [K12473]
NCEH1 (118617242): neutral cholesterol ester hydrolase 1 isoform X1 [K14349; EC 3.1.1.-]
SOAT1 (118637878): sterol O-acyltransferase 1 isoform X1 [K00637; EC 2.3.1.26]
SOAT2 (118624235): sterol O-acyltransferase 2 [K00637; EC 2.3.1.26]
APOC1 (118639513): apolipoprotein C-I [K22286]
APOC2 (118639614): apolipoprotein C-II [K22287]
APOH (118634756): beta-2-glycoprotein 1 [K17305]
ANGPTL3 (118626163): angiopoietin-related protein 3 [K22288]
ANGPTL4 (118615664): angiopoietin-related protein 4 [K08767]
ANGPTL8 (118615347): LOW QUALITY PROTEIN: angiopoietin-like protein 8 [K22289]
SCARB1 (118639923): scavenger receptor class B member 1 isoform X1 [K13885]
SORT1 (118637219): sortilin isoform X1 [K12388]
APOB (118631001): apolipoprotein B-100 [K14462]
LDLRAP1 (118626635): low density lipoprotein receptor adapter protein 1 [K12474]
MYLIP (118627203): E3 ubiquitin-protein ligase MYLIP [K10637; EC 2.3.2.27]
APOE (118639106): apolipoprotein E [K04524]
LRP1 (118623189): prolow-density lipoprotein receptor-related protein 1 [K04550]
LRP2 (118625783): low-density lipoprotein receptor-related protein 2 [K06233]
LRPAP1 (118639771): alpha-2-macroglobulin receptor-associated protein [K22290]
LIPA (118632479): lysosomal acid lipase/cholesteryl ester hydrolase [K01052; EC 3.1.1.13]
STARD3 (118634252): stAR-related lipid transfer protein 3 isoform X1 [K22291]
118627971: voltage-dependent anion-selective channel protein 1-like [K05862]
VDAC1 (118615375): voltage-dependent anion-selective channel protein 1 [K05862]
VDAC2 (118632500): voltage-dependent anion-selective channel protein 2 [K15040]
118635695: LOW QUALITY PROTEIN: voltage-dependent anion-selective channel protein 3-like [K15041]
VDAC3 (118622548): voltage-dependent anion-selective channel protein 3 isoform X1 [K15041]
118615394: voltage-dependent anion-selective channel protein 3-like [K15041]
TSPO2 (118621506): translocator protein 2 isoform X1 [K05770]
TSPO (118623609): translocator protein isoform X1 [K05770]
118625177: sterol 26-hydroxylase [K00488; EC 1.14.15.15]
VAPA (118618335): vesicle-associated membrane protein-associated protein A isoform X1 [K06096]
VAPB (118618771): vesicle-associated membrane protein-associated protein B/C isoform X1 [K10707]
NPC1 (118619045): NPC intracellular cholesterol transporter 1 isoform X1 [K12385]
OSBPL5 (118643203): oxysterol-binding protein-related protein 5 isoform X1 [K20464]
NPC2 (118641083): NPC intracellular cholesterol transporter 2 [K13443]
STAR (118622564): steroidogenic acute regulatory protein, mitochondrial [K16931]
CIDEB (118618953): cell death activator CIDE-B [K25914]
118631757: cytochrome P450 7A1 [K00489; EC 1.14.14.23]
ABCB11 (118625472): bile salt export pump isoform X1 [K05664]
ABCG5 (118630976): ATP-binding cassette sub-family G member 5 [K05683]
ABCG8 (118630984): ATP-binding cassette sub-family G member 8 [K05684]
APOA2 (118637542): apolipoprotein A-II isoform X1 [K08758]
APOC3 (118627771): apolipoprotein C-III [K08759]
APOA4 (118627591): apolipoprotein A-IV [K08760]

## Compounds on the reference map, across all species
Fatty acid; Cholesterol; Triacylglycerol; Phospholipid; Glycocholate; Cholesterol ester; Taurocholate; Taurochenodeoxycholate; Glycochenodeoxycholate; Cholest-5-ene-3beta,26-diol

## Related pathways
Steroid biosynthesis; Primary bile acid biosynthesis; Terpenoid backbone biosynthesis; Fat digestion and absorption; Bile secretion
